Chlorocyclohexane and chlorobenzene degradation - Corynebacterium casei
KEGG pathway ccg00361
Organism: Corynebacterium casei (Prokaryotes > Bacteria > Actinomycetota > Corynebacterium)
Genes are placed on KEGG's reference pathway by orthology. The organism may not use every step.
Class: Metabolism > Xenobiotics biodegradation and metabolism

[Reactions]
2-Chloromaleylacetate => 2-Maleylacetate. 2-Chloromaleylacetate + NADH <=> 2-Maleylacetate + NAD+ + Cl- (R05355, EC 1.3.1.32). Catalysed by maleylacetate reductase: CCASEI_13840.
2,5-Dichloro-4-oxohex-2-enedioate => 2-Chloro-3-oxoadipate. 2,5-Dichloro-4-oxohex-2-enedioate + 2 NADH + 2 H+ <=> 2-Chloro-3-oxoadipate + Hydrochloric acid + 2 NAD+ (R06848, EC 1.3.1.32). Catalysed by maleylacetate reductase: CCASEI_13840.
2,3,5-Trichloromaleylacetate => 2,4-Dichloro-3-oxoadipate. 2,3,5-Trichloromaleylacetate + 2 NADH + 2 H+ <=> 2,4-Dichloro-3-oxoadipate + 2 NAD+ + Hydrochloric acid (R09137, EC 1.3.1.32). Catalysed by maleylacetate reductase: CCASEI_13840.
2,3,5-Trichloromaleylacetate => 2,4-Dichloro-3-oxoadipate. 2,3,5-Trichloromaleylacetate + 2 NADPH + 2 H+ <=> 2,4-Dichloro-3-oxoadipate + 2 NADP+ + Hydrochloric acid (R09138, EC 1.3.1.32). Catalysed by maleylacetate reductase: CCASEI_13840.

[Compounds on the reference map, across all species]
CO2; Succinate; Catechol; Phenol; Glycolate; Hydroquinone; 2-Hydroxymuconate semialdehyde; Benzene; 4-Chlorophenol; 2-Maleylacetate; 4-Chlorocatechol; Pentachlorophenol; 2,4-Dichlorophenol; Benzene-1,2,4-triol; 3,5-Dichlorocatechol; Tetrachlorohydroquinone; 2-Chloro-cis,cis-muconate; 3-Chloro-cis,cis-muconate; 2,4-Dichlorophenoxyacetate; 2,4-Dichloro-cis,cis-muconate; cis-1,2-Dihydrobenzene-1,2-diol; cis-4-Carboxymethylenebut-2-en-4-olide; 2-Chloro-2,5-dihydro-5-oxofuran-2-acetate; cis-2-Chloro-4-carboxymethylenebut-2-en-1,4-olide; trans-2-Chloro-4-carboxymethylenebut-2-en-1,4-olide; 3-Chlorocatechol; 6-Chlorobenzene-1,2,4-triol; 2-Chloromaleylacetate; 1,2,4-Trichlorobenzene; gamma-Pentachlorocyclohexene; 1,3,4,6-Tetrachloro-1,4-cyclohexadiene; 2,4,5-Trichloro-2,5-cyclohexadiene-1-ol; 2,5-Dichloro-2,5-cyclohexadiene-1,4-diol; 2,5-Dichlorohydroquinone; Chlorohydroquinone; 2,5-Dichlorophenol; cis,cis-4-Hydroxymuconic semialdehyde; Chloroacetic acid; beta-1,2,3,4,5,6-Hexachlorocyclohexane; delta-3,4,5,6-Tetrachlorocyclohexene; Chlorobenzene; Lindane; 4-Chlorophenoxyacetate; 5-Chloro-2-hydroxymuconic semialdehyde; Protoanemonin; cis-Acetylacrylate; 1,4-Dichlorobenzene; 3,6-Dichloro-cis-1,2-dihydroxycyclohexa-3,5-diene; 3,6-Dichlorocatechol; 2,5-Dichloro-cis,cis-muconate; 2,6-Dichlorophenol; 2,6-Dichlorohydroquinone; 2,4,6-Trichlorophenol; 2,3,6-Trichlorohydroquinone; 2,4,5-Trichlorophenoxyacetic acid; 2,4,5-Trichlorophenol; 5-Chloro-1,2,4-trihydroxybenzene; 2-Hydroxy-1,4-benzoquinone; 5,6-Dichloro-1,3-cyclohexadiene; 3,4,6-Trichlorocatechol; 3,4,6-Trichloro-cis-1,2-dihydroxycyclohexa-3,5-diene; 2,3,5-Trichloro-cis,cis-muconate; 2,5-Dichloro-carboxymethylenebut-2-en-4-olide; 2,5-Dichloro-4-oxohex-2-enedioate; 2-Chloro-3-oxoadipate; 3-Chloro-cis-1,2-dihydroxycyclohexa-3,5-diene; trans-4-Carboxymethylenebut-2-en-4-olide; 2,4-Dichloroaniline; 4-Chloroaniline; beta-2,3,4,5,6-Pentachlorocyclohexanol; beta-2,3,5,6-Tetrachloro-1,4-cyclohexanediol; 3-Chloro-2-hydroxymuconic semialdehyde; 1,2,3,4-Tetrachlorobenzene; cis-Chlorobenzene dihydrodiol; Tetrachlorocatechol; Tetrachloro-cis,cis-muconate; 2,3,5-Trichlorodienelactone; 2,3,5-Trichloromaleylacetate; 2,4-Dichloro-3-oxoadipate; Chloranil; 2,6-Dichloro-p-benzoquinone; 2,5-Dichloro-p-benzoquinone; 5-Chloro-2-hydroxy-p-benzoquinone

[Related pathways]
Citrate cycle (TCA cycle); Benzoate degradation; Glyoxylate and dicarboxylate metabolism
